Pathway: Biosynthesis of siderophore group nonribosomal peptides - Xanthomonas euvesicatoria pv. citrumelo F1
KEGG pathway xax01053
Organism: Xanthomonas euvesicatoria pv. citrumelo F1 (Prokaryotes > Bacteria > other Gammaproteobacteria > Xanthomonas)
Projected from a reference pathway through KEGG orthologs, so not all of it need apply to this organism.
Class: Metabolism > Metabolism of terpenoids and polyketides

Reactions:
* 2,3-Dihydroxybenzoate => Enterochelin. 6 ATP + 3 2,3-Dihydroxybenzoate + 3 L-Serine <=> Enterochelin + 6 AMP + 6 Diphosphate (R07644, EC 6.3.2.14). Catalysed by L-serine---[L-seryl-carrier protein] ligase: XACM_3816.
